EMBL GEMs Roseovarius lutimaris DSM 28463: ATP-driven transport
Organism: Roseovarius lutimaris DSM 28463
3 reactions and 9 genes.
The model file names no subsystems; reactions are grouped by the subsystem or pathway that their identifiers have in BiGG, VMH, KEGG or MetaCyc, so a group may be only a fragment of its pathway.

1. L-arginine transport via ABC system, EC 3.6.3.21
   ATP [cytosol] + H2O [cytosol] + L-Arginine [extracellular space] → ADP [cytosol] + L-Arginine [cytosol] + H+ [cytosol] + Phosphate [cytosol]
   Genes: WP_092833339.1 and WP_092833343.1 and WP_092833345.1 and WP_092834286.1

2. L-lysine transport via ABC system, EC 3.6.3.21
   ATP [cytosol] + H2O [cytosol] + L-Lysine [extracellular space] → ADP [cytosol] + H+ [cytosol] + L-Lysine [cytosol] + Phosphate [cytosol]
   Genes: WP_092833339.1 and WP_092833343.1 and WP_092833345.1 and WP_092834286.1

3. L-threonine transport via ABC system
   ATP [cytosol] + H2O [cytosol] + L-Threonine [extracellular space] → ADP [cytosol] + H+ [cytosol] + Phosphate [cytosol] + L-Threonine [cytosol]
   Genes: WP_092834333.1 and WP_092840320.1 and WP_092841176.1 and WP_092842274.1 and WP_092842316.1